Organism: Drosophila melanogaster

Inferred computationally, by protein orthology, from the curated human pathway; names of forms and residue numbers follow that pathway's proteins.

Steps, following the curated links (steps without a link are placed after those that make their inputs):

Step 1. EFNB:GRB4 binds GIT1
Reaction: EPHBs:p-3Y-EFNBs:SRC,FYN:GRB4 [plasma membrane] + phospho-Git [cytosol] → EPHBs:p-3Y-EFNBs:SRC,FYN:GRB4:p-GIT1 [plasma membrane]
Where:
  EPHBs:p-3Y-EFNBs:SRC,FYN:GRB4 = complex of Q9VPU1(1-380), EPHBs:p-3Y-EFNBs:SRC,FYN
  EPHBs:p-3Y-EFNBs:SRC,FYN = complex of Ghost homologue of SRC,FYN, EPHBs:p-3Y-EFNBs
  EPHBs:p-3Y-EFNBs = complex of phospho-Ephrin, EPHB4
  phospho-Ephrin: with O4'-phospho-L-tyrosine at 311, O4'-phospho-L-tyrosine at 316, O4'-phospho-L-tyrosine at 330
  phospho-Git: with O4'-phospho-L-tyrosine at 383
  EPHBs:p-3Y-EFNBs:SRC,FYN:GRB4:p-GIT1 = complex of EPHBs:p-3Y-EFNBs:SRC,FYN:GRB4, phospho-Git
Evidence (PubMed): 12695502, 17310244
Followed by: step 2

Step 2. GIT1 binds bPIX
Reaction: EPHBs:p-3Y-EFNBs:SRC,FYN:GRB4:p-GIT1 [plasma membrane] + RtGEF(1-803) [cytosol] → EPHBs:p-3Y-EFNBs:SRC,FYN:GRB4:p-GIT1:ARHGEF7 [plasma membrane]
Where:
  EPHBs:p-3Y-EFNBs:SRC,FYN:GRB4:p-GIT1:ARHGEF7 = complex of EPHBs:p-3Y-EFNBs:SRC,FYN:GRB4:p-GIT1, RtGEF(1-803)
Evidence (PubMed): 12695502
Followed by: step 3

Step 3. bPIX exchanges GTP for GDP on RAC, activating it
Reaction: RAC1:GDP [plasma membrane] + EPHBs:p-3Y-EFNBs:SRC,FYN:GRB4:p-GIT1:ARHGEF7 [plasma membrane] + GTP [cytosol] → EPHBs:p-3Y-EFNBs:SRC,FYN:GRB4:p-GIT1:ARHGEF7:RAC1:GTP [plasma membrane] + GDP [plasma membrane]
Enzyme or catalyst: EPHBs:p-3Y-EFNBs:SRC,FYN:GRB4:p-GIT1:ARHGEF7 [plasma membrane], guanyl-nucleotide exchange factor activity (active unit: RtGEF(1-803))
Where:
  RAC1:GDP = complex of GGC-PalmC-RAC1 (Rac1), GDP
  GGC-PalmC-RAC1 (Rac1): with S-palmitoyl-L-cysteine at 178, S-geranylgeranyl-L-cysteine at 189
  EPHBs:p-3Y-EFNBs:SRC,FYN:GRB4:p-GIT1:ARHGEF7:RAC1:GTP = complex of EPHBs:p-3Y-EFNBs:SRC,FYN:GRB4:p-GIT1:ARHGEF7, RAC1:GTP
  RAC1:GTP = complex of GGC-PalmC-RAC1 (Rac1), GTP
Evidence (PubMed): 12695502
Followed by: step 4

Step 4. PAK binds RAC and bPIX
Reaction: EPHBs:p-3Y-EFNBs:SRC,FYN:GRB4:p-GIT1:ARHGEF7:RAC1:GTP [plasma membrane] + PAK1/3, 2 [cytosol] → EPHBs:p-3Y-EFNBs:SRC,FYN:GRB4:p-GIT1:ARHGEF7:RAC1:GTP:PAK1,3 [plasma membrane]
Where:
  PAK1/3, 2 = any of Homologues of PAK1, PAK3, Homologues of PAK2
  Homologues of PAK1 = any of PAK1 (Pak3), PAK1
  Homologues of PAK2 = any of PAK2 (Pak3), PAK2
  EPHBs:p-3Y-EFNBs:SRC,FYN:GRB4:p-GIT1:ARHGEF7:RAC1:GTP:PAK1,3 = complex of EPHBs:p-3Y-EFNBs:SRC,FYN:GRB4:p-GIT1:ARHGEF7:RAC1:GTP, PAK1/3, 2
Evidence (PubMed): 15800193
Followed by: step 5

Step 5. PAKs autophosphorylate
Reaction: 2 ATP [cytosol] + EPHBs:p-3Y-EFNBs:SRC,FYN:GRB4:p-GIT1:ARHGEF7:RAC1:GTP:PAK1,3 [plasma membrane] → 2 ADP [cytosol] + EPHBs:p-3Y-EFNBs:SRC,FYN:GRB4:p-GIT1:ARHGEF7:RAC1:GTP:p-PAK1,3 [plasma membrane]
Enzyme or catalyst: EPHBs:p-3Y-EFNBs:SRC,FYN:GRB4:p-GIT1:ARHGEF7:RAC1:GTP:PAK1,3 [plasma membrane], protein serine/threonine kinase activity (active unit: PAK1/3, 2) (EC 2.7.11.-)
Where:
  EPHBs:p-3Y-EFNBs:SRC,FYN:GRB4:p-GIT1:ARHGEF7:RAC1:GTP:p-PAK1,3 = complex of EPHBs:p-3Y-EFNBs:SRC,FYN:GRB4:p-GIT1:ARHGEF7:RAC1:GTP, p-PAK1/3, 2
  p-PAK1/3, 2 = any of Homologues of p-S144,T423-PAK1, p-S154,T436-PAK3 (Pak), Homologues of p-S141,T402-PAK2
  Homologues of p-S144,T423-PAK1 = any of p-S144,T423-PAK1 (Pak3), p-S144,T423-PAK1 (Pak)
  p-S144,T423-PAK1 (Pak3): with O-phospho-L-serine at 144, O-phospho-L-threonine at 423
  p-S144,T423-PAK1 (Pak): with O-phospho-L-serine at 144, O-phospho-L-threonine at 423
  p-S154,T436-PAK3 (Pak): with O-phospho-L-serine at 154, O-phospho-L-threonine at 436
  Homologues of p-S141,T402-PAK2 = any of p-S141,T402-PAK2 (Pak3), p-S141,T402-PAK2 (Pak)
  p-S141,T402-PAK2 (Pak3): with O-phospho-L-serine at 141, O-phospho-L-threonine at 402
  p-S141,T402-PAK2 (Pak): with O-phospho-L-serine at 141, O-phospho-L-threonine at 402
Evidence (PubMed): 15800193, 12676796
Followed by: step 6

Step 6. PAKs phosphorylate MLC
Reaction: ATP + MYL12A (sqh) → p-S19-MYL12A (sqh) + ADP
Compartment: cytosol
Enzyme or catalyst: EPHBs:p-3Y-EFNBs:SRC,FYN:GRB4:p-GIT1:ARHGEF7:RAC1:GTP:p-PAK1,3 [plasma membrane], protein serine/threonine kinase activity (active unit: p-PAK1/3, 2) (EC 2.7.11.-)
Where:
  p-S19-MYL12A (sqh): with O-phospho-L-serine at 19
Evidence (PubMed): 15800193, 10047984

Step 7. EFNBs bind SDCBP
Reaction: SDCBP (CG31342) [cytosol] + EPHBs:EFNBs [plasma membrane] → EPHBs:EFNBs:SDCBP [plasma membrane]
Where:
  EPHBs:EFNBs = complex of Ephrin(28-346), EPHB4
  EPHBs:EFNBs:SDCBP = complex of SDCBP (CG31342), EPHBs:EFNBs
Evidence (PubMed): 19915143

Members (10): CG31342, Eph, Ephrin, Git, Pak, Pak3, Q9VPU1, Rac1, RtGEF, sqh

These steps make up the pathway: Ephrin signaling
Reactome R-DME-3928664

Part of: EPH-Ephrin signaling

Evidence (PubMed): 19515977, 11301003, 9054357, 11557983